Organism: Rattus norvegicus

Ligands in cell-cell communication lists:
- Ccl12: listed by ConnectomeDB2025; inferred from the human pair; PMID 16421945
- Ccl17 (C-C motif chemokine 17): listed by ConnectomeDB2025; inferred from the human pair; PMID 9169480
- Ccl22: listed by ConnectomeDB2025; inferred from the human pair; PMID 9430724, 9743322, 9933589
- Ccl3 (C-C motif chemokine 3): listed by ConnectomeDB2025; inferred from the human pair; PMID 8573157
- Ccl5 (C-C motif chemokine 5): listed by ConnectomeDB2025; inferred from the human pair; PMID 12270118, 8573157
- Cklf (Chemokine-like factor): listed by ConnectomeDB2025; inferred from the human pair; PMID 16137713

Receptor: Ccr4